# Secondary metabolism > terpenoids > mevalonate pathway > isopentenyl diphosphate isomerase

Organism: Miscanthus sinensis
Source: MapMan bin assignment (PLAZA 5.0)

Genes assigned to this bin (4):
- Misin03G288700
- Misin04G313700
- Misin16G140400
- Misin17G140600

Identifier: 9.1.1.7
Parent bin: Secondary metabolism > terpenoids > mevalonate pathway
